Protein lipoylation via endogenous pathway in Algoriphagus iocasae

Class: Protein modification. Proteins placed by automatic annotation (unreviewed entries).

Sub-pathway: protein N(6)-(lipoyl)lysine from octanoyl-[acyl-carrier-protein]
Step 1 of 2: lipoyl(octanoyl) transferase (EC 2.3.1.181). Genes: lipB (FHS59_000012, A0A841MFW6)
  octanoyl-[ACP] + L-lysyl-[protein] = N(6)-octanoyl-L-lysyl-[protein] + holo-[ACP] + H(+) [RHEA:17665]
Step 2 of 2: lipoyl synthase (EC 2.8.1.8). Genes: lipA (FHS59_002841, A0A841MK21)
  [[Fe-S] cluster scaffold protein carrying a second [4Fe-4S](2+) cluster] + N(6)-octanoyl-L-lysyl-[protein] + 2 oxidized [2Fe-2S]-[ferredoxin] + 2 S-adenosyl-L-methionine + 4 H(+) = [[Fe-S] cluster scaffold protein] + N(6)-[(R)-dihydrolipoyl]-L-lysyl-[protein] + 4 Fe(3+) + 2 hydrogen sulfide + 2 5'-deoxyadenosine + 2 L-methionine + 2 reduced [2Fe-2S]-[ferredoxin] [RHEA:16585]
